L-arabinose degradation via L-ribulose in Atopostipes suicloacalis DSM 15692

Class: Carbohydrate degradation. Proteins placed by automatic annotation (unreviewed entries).

Sub-pathway: D-xylulose 5-phosphate from L-arabinose (bacterial route)
Step 1 of 3: L-arabinose isomerase (EC 5.3.1.4). Genes: araA (SAMN02745249_00945, A0A1M4VKC2)
  beta-L-arabinopyranose = L-ribulose [RHEA:14821]
